Organism: Zea mays
Source: MapMan bin assignment (MapMan store resource 537)

Genes assigned to this bin (2):
- LOC100191322 (Electron transfer flavoprotein subunit alpha mitochondrial)
- LOC103628645 (electron transfer flavoprotein subunit alpha, mitochondrial)

MapMan bin: Amino acid metabolism > amino acid degradation > branched-chain amino acids > acyl-CoA dehydrogenase oxidation > ETF electron transfer flavoprotein heterodimer > subunit alpha
Identifier: 4.6.7.8.1.1
Parent bin: Amino acid metabolism > amino acid degradation > branched-chain amino acids > acyl-CoA dehydrogenase oxidation > ETF electron transfer flavoprotein heterodimer
